# Lipopolysaccharide biosynthesis - Mycoavidus cysteinexigens
KEGG pathway mcys00540
Organism: Mycoavidus cysteinexigens (Prokaryotes > Bacteria > Betaproteobacteria > Mycoavidus)
Genes are placed on KEGG's reference pathway by orthology. The organism may not use every step.
Class: Metabolism > Glycan biosynthesis and metabolism

Lipopolysaccharide (LPS) is the major component of the outer membrane of Gram-negative bacteria consisting of three domains: a hydrophobic anchor called lipid A, a non-repeating core oligosaccharide (OS) and a repetitive glycan polymer called O-antigen or O-polysaccharide (O-PS). The enzymes for the biosynthesis of lipid A are well conserved among Gram-negative bacterial species. The core OS connecting lipid A with O-antigen is divided into inner and outer parts. Five core types, K-12 and R1-R4, are identified in Escherichia coli, with the common inner part composed of Kdo (ketodeoxyoctulosonic acid) and Hep (heptose) residues and the outer part made of various sugar residues. O-antigen is the most variable part used for serotyping of pathogenic Escherichia coli, where about 170 types are known. All three domains are involved in toxicity, pathogenicity, antimicrobial resistance and other activities.

KDO2-lipid A biosynthesis, Raetz pathway, LpxL-LpxM type (module M00060, partly present)
1) UDP-N-acetyl-alpha-D-glucosamine => UDP-3-O-(3-hydroxytetradecanoyl)-N-acetylglucosamine. (3R)-3-Hydroxytetradecanoyl-[acyl-carrier protein] + UDP-N-acetyl-alpha-D-glucosamine <=> Acyl-carrier protein + UDP-3-O-(3-hydroxytetradecanoyl)-N-acetylglucosamine (R04567, EC 2.3.1.129). Catalysed by UDP-N-acetylglucosamine acyltransferase: MCB1EB_0861.
2) UDP-3-O-(3-hydroxytetradecanoyl)-N-acetylglucosamine => UDP-3-O-(3-hydroxytetradecanoyl)-D-glucosamine. UDP-3-O-(3-hydroxytetradecanoyl)-N-acetylglucosamine + H2O <=> UDP-3-O-(3-hydroxytetradecanoyl)-D-glucosamine + Acetate (R04587, EC 3.5.1.108). Catalysed by UDP-3-O-[3-hydroxymyristoyl] N-acetylglucosamine deacetylase: MCB1EB_2036.
3) UDP-3-O-(3-hydroxytetradecanoyl)-D-glucosamine => UDP-2,3-bis(3-hydroxytetradecanoyl)glucosamine. UDP-3-O-(3-hydroxytetradecanoyl)-D-glucosamine + (3R)-3-Hydroxytetradecanoyl-[acyl-carrier protein] <=> UDP-2,3-bis(3-hydroxytetradecanoyl)glucosamine + Acyl-carrier protein (R04550, EC 2.3.1.191). Catalysed by UDP-3-O-[3-hydroxymyristoyl] glucosamine N-acyltransferase: MCB1EB_0859.
4) UDP-2,3-bis(3-hydroxytetradecanoyl)glucosamine => Lipid X. UDP-2,3-bis(3-hydroxytetradecanoyl)glucosamine + H2O <=> UMP + Lipid X (R04549, EC 3.6.1.54). Catalysed by UDP-2,3-diacylglucosamine hydrolase: MCB1EB_1082.
5) UDP-2,3-bis(3-hydroxytetradecanoyl)glucosamine + Lipid X => Lipid A disaccharide. UDP-2,3-bis(3-hydroxytetradecanoyl)glucosamine + Lipid X <=> UDP + Lipid A disaccharide (R04606, EC 2.4.1.182). Catalysed by lipid-A-disaccharide synthase: MCB1EB_0862.
6) Lipid A disaccharide => 2,3,2'3'-Tetrakis(3-hydroxytetradecanoyl)-D-glucosaminyl-1,6-beta-D-glucosamine 1,4'-bisphosphate. ATP + Lipid A disaccharide <=> ADP + 2,3,2'3'-Tetrakis(3-hydroxytetradecanoyl)-D-glucosaminyl-1,6-beta-D-glucosamine 1,4'-bisphosphate (R04657, EC 2.7.1.130). Catalysed by tetraacyldisaccharide 4'-kinase: MCB1EB_2149.
7) 2,3,2'3'-Tetrakis(3-hydroxytetradecanoyl)-D-glucosaminyl-1,6-beta-D-glucosamine 1,4'-bisphosphate => 3-Deoxy-D-manno-octulosonyl-lipid IV(A). 2,3,2'3'-Tetrakis(3-hydroxytetradecanoyl)-D-glucosaminyl-1,6-beta-D-glucosamine 1,4'-bisphosphate + CMP-3-deoxy-D-manno-octulosonate <=> 3-Deoxy-D-manno-octulosonyl-lipid IV(A) + CMP (R04658, EC 2.4.99.12). Catalysed by 3-deoxy-D-manno-octulosonic-acid transferase: MCB1EB_1777.
8) 3-Deoxy-D-manno-octulosonyl-lipid IV(A) => KDO2-lipid IVA. 3-Deoxy-D-manno-octulosonyl-lipid IV(A) + CMP-3-deoxy-D-manno-octulosonate <=> KDO2-lipid IVA + CMP (R05074, EC 2.4.99.13). Catalysed by 3-deoxy-D-manno-octulosonic-acid transferase: MCB1EB_1777.
9) KDO2-lipid IVA => Lauroyl-KDO2-lipid IV(A). Dodecanoyl-[acyl-carrier protein] + KDO2-lipid IVA <=> Lauroyl-KDO2-lipid IV(A) + Acyl-carrier protein (R05146, EC 2.3.1.241). Catalysed by Kdo2-lipid IVA lauroyltransferase/acyltransferase: MCB1EB_0074.
10) Lauroyl-KDO2-lipid IV(A) => KDO2-lipid A. Reaction R05075. No gene is listed for this step.

Further reactions
D-Arabinose 5-phosphate => 3-Deoxy-D-manno-octulosonate 8-phosphate. 3-Deoxy-D-manno-octulosonate 8-phosphate + Orthophosphate <=> Phosphoenolpyruvate + D-Arabinose 5-phosphate + H2O (R03254, EC 2.5.1.55). Catalysed by 2-dehydro-3-deoxyphosphooctonate aldolase (KDO 8-P synthase): MCB1EB_1663.
3-Deoxy-D-manno-octulosonate 8-phosphate => 3-Deoxy-D-manno-octulosonate. 3-Deoxy-D-manno-octulosonate 8-phosphate + H2O <=> 3-Deoxy-D-manno-octulosonate + Orthophosphate (R03350, EC 3.1.3.45). Catalysed by 3-deoxy-D-manno-octulosonate 8-phosphate phosphatase (KDO 8-P phosphatase): MCB1EB_0569.
3-Deoxy-D-manno-octulosonate => CMP-3-deoxy-D-manno-octulosonate. CTP + 3-Deoxy-D-manno-octulosonate <=> Diphosphate + CMP-3-deoxy-D-manno-octulosonate (R03351, EC 2.7.7.38). Catalysed by 3-deoxy-manno-octulosonate cytidylyltransferase (CMP-KDO synthetase): MCB1EB_2151, MCB1EB_0490.
Sedoheptulose 7-phosphate <=> D-glycero-beta-D-manno-Heptose 7-phosphate (R05645, EC 5.3.1.28). Catalysed by D-sedoheptulose 7-phosphate isomerase: MCB1EB_2280.
D-glycero-beta-D-manno-Heptose 7-phosphate => D-glycero-beta-D-manno-Heptose 1,7-bisphosphate. ATP + D-glycero-beta-D-manno-Heptose 7-phosphate <=> ADP + D-glycero-beta-D-manno-Heptose 1,7-bisphosphate (R05646, EC 2.7.1.167). Catalysed by D-glycero-beta-D-manno-heptose-7-phosphate kinase: MCB1EB_1751.
D-glycero-beta-D-manno-Heptose 1,7-bisphosphate => D-glycero-beta-D-manno-Heptose 1-phosphate. D-glycero-beta-D-manno-Heptose 1,7-bisphosphate + H2O <=> D-glycero-beta-D-manno-Heptose 1-phosphate + Orthophosphate (R05647, EC 3.1.3.82). Catalysed by D-glycero-D-manno-heptose 1,7-bisphosphate phosphatase: MCB1EB_1931.
D-glycero-beta-D-manno-Heptose 1-phosphate => ADP-D-glycero-beta-D-manno-heptose. ATP + D-glycero-beta-D-manno-Heptose 1-phosphate <=> Diphosphate + ADP-D-glycero-beta-D-manno-heptose (R05644, EC 2.7.7.70). Catalysed by D-glycero-beta-D-manno-heptose 1-phosphate adenylyltransferase: MCB1EB_2245.
ADP-D-glycero-beta-D-manno-heptose <=> ADP-L-glycero-beta-D-manno-heptose (R05176, EC 5.1.3.20). Catalysed by ADP-L-glycero-D-manno-heptose 6-epimerase: MCB1EB_1750.
Sedoheptulose 7-phosphate <=> D-glycero-alpha-D-manno-Heptose 7-phosphate (R09769, EC 5.3.1.28). Catalysed by D-sedoheptulose 7-phosphate isomerase: MCB1EB_2280.
D-glycero-alpha-D-manno-Heptose 1,7-bisphosphate => D-glycero-alpha-D-manno-Heptose 1-phosphate. D-glycero-alpha-D-manno-Heptose 1,7-bisphosphate + H2O <=> D-glycero-alpha-D-manno-Heptose 1-phosphate + Orthophosphate (R09771, EC 3.1.3.83). Catalysed by D-glycero-D-manno-heptose 1,7-bisphosphate phosphatase: MCB1EB_1931.
Octadecanoyl-[acyl-carrier protein] + H. pylori KDO2-lipid IVA <=> Stearoyl-KDO2-lipid IVA + Acyl-carrier protein (R12193, EC 2.3.1.-). Catalysed by Kdo2-lipid IVA lauroyltransferase/acyltransferase: MCB1EB_0074.
D-Arabinose 5-phosphate <=> D-Ribulose 5-phosphate (R01530, EC 5.3.1.13). Catalysed by arabinose-5-phosphate isomerase: MCB1EB_0491, MCB1EB_0568.
3-Deoxy-D-manno-octulosonyl-lipid IV(A) + CMP-3-deoxy-D-manno-octulosonate <=> Di[3-deoxy-D-manno-octulosonyl]-lipid IV(A) + CMP (R06285, EC 2.4.99.13). Catalysed by 3-deoxy-D-manno-octulosonic-acid transferase: MCB1EB_1777.

Other genes on the map
MCB1EB_1778: lipopolysaccharide heptosyltransferase I [K02841; EC 2.4.99.23]
MCB1EB_1972: adp-heptose--lipopolysaccharide heptosyltransferase II protein [K02843; EC 2.4.99.24]
MCB1EB_0928: Lipid A core-O-antigen ligase [K02847; EC 2.4.99.26]
